glucose and glucose-1-phosphate degradation

Organism: Zea mays CML228
Source: MaizeGDB_E2P2_CML228 E2P2 pathway table (computationally predicted pathway/genome database)

Reaction steps:
1. H2O + α-D-glucopyranose 1-phosphate => phosphate + D-glucopyranose (EC 3.1.3.10; GLUCOSE-1-PHOSPHAT-RXN; location: periplasm (sensu Gram-negative Bacteria), cytosol)
   no enzyme is linked to this step in the database
2. a ubiquinone [inner membrane (sensu Gram-negative Bacteria)] + D-glucopyranose [out] => a ubiquinol [inner membrane (sensu Gram-negative Bacteria)] + D-glucono-1,5-lactone [out] (EC 1.1.5.2; RXN0-6373; location: inner membrane (sensu Gram-negative Bacteria))
   enzyme: quinoprotein glucose dehydrogenase (PQQ, quinone), encoded by Zm00022ab054110, Zm00022ab135510, Zm00022ab307840
3. D-glucono-1,5-lactone + H2O => H+ + D-gluconate (EC 3.1.1.17; GLUCONOLACT-RXN; spontaneous)
4. D-glucopyranose + ATP => D-glucopyranose 6-phosphate + ADP + H+ (EC 2.7.1.1, 2.7.1.2; GLUCOKIN-RXN)
   enzyme: hexokinase, encoded by Zm00022ab077400, Zm00022ab122820, Zm00022ab142960, Zm00022ab155190, Zm00022ab156140, Zm00022ab288150, Zm00022ab289760, Zm00022ab298600, Zm00022ab359680, Zm00022ab369660, Zm00022ab433120, Zm00022ab445360, Zm00022ab460760
   follows step 1
5. α-D-glucopyranose 1-phosphate <=> D-glucopyranose 6-phosphate (EC 5.4.2.2; PHOSPHOGLUCMUT-RXN)
   enzyme: phosphoglucomutase (alpha-D-glucose-1,6-bisphosphate-dependent), encoded by Zm00022ab055470, Zm00022ab161360, Zm00022ab218810, Zm00022ab245080, Zm00022ab279430, Zm00022ab311830, Zm00022ab314520

Genes (23): Zm00022ab054110, Zm00022ab135510, Zm00022ab307840, Zm00022ab077400, Zm00022ab122820, Zm00022ab142960, Zm00022ab155190, Zm00022ab156140, Zm00022ab288150, Zm00022ab289760, Zm00022ab298600, Zm00022ab359680, Zm00022ab369660, Zm00022ab433120, Zm00022ab445360, Zm00022ab460760, Zm00022ab055470, Zm00022ab161360, Zm00022ab218810, Zm00022ab245080, Zm00022ab279430, Zm00022ab311830, Zm00022ab314520

Identifier: GLUCOSE1PMETAB-PWY
Pathway class: Sugar Degradation
Linked pathways: α-D-glucopyranose 1-phosphate -> glycogen degradation I -> D-galactose degradation I (Leloir pathway)
Evidence in the reference record: experimental

Summary (from the reference record of this pathway):
General Background

It is well known that Escherichia coli can use glucose as a sole source of carbon and energy. The D isomer of glucose is widely found in nature and the β-D-glucopyranose anomer is predominant in aqueous solution [Franks87]. Exogenous β-D-glucopyranose enters the cell through outer membrane porins and is then actively transported into the cell via the inner membrane phosphotransferase system (PTS) which transforms it into β-D-glucose 6-phosphate as it crosses the cell membrane. β-D-glucose 6-phosphate is also produced biosynthetically during gluconeogenesis. β-D-glucose 6-phosphate is one of the basic precursor metabolites for biosynthetic pathways. It is also a substrate for the central degradative pathways glycolysis and the pentose phosphate cycle.

Escherichia coli can also grow on exogenously supplied glucose-1-phosphate (minimal medium containing glucose 1-phosphate) as sole carbon source [PMID 1648777]. Endogenous α-D-glucopyranose 1-phosphate is an intermediate in the metabolism of glycogen and D-galactose. It is a building block for the sugar nucleotide UDP-α-D-glucose, which is used in some biosynthetic pathways. Reviewed by Mayer, C. and W. Boos in [ECOSAL] (see below).

About This Pathway

The dashed line connecting D-glucose with β-D-glucopyranose is meant to show that the pathway is possible, but incompletely defined. The anomeric form (α or β) of the D-glucose product of EC 3.1.3.10 is not specified by the EC and it was not found in the literature for the indicated phosphatases. However, if α-D-glucopyranose is produced, it may either spontaneously convert to β-D-glucopyranose, or Escherichia coli aldose-1-epimerase (mutarotase, EC 5.1.3.3) could convert it to β-D-glucopyranose [PMID 7966338] and in [PMID 4711601].

Substrates β-D-glucopyranose and α-D-glucopyranose 1-phosphate may be derived from exogenous sources, or endogenously produced, as indicated by the input pathway links. In general, the ability to utilize sugars and their modes of utilization are strain-dependent in Escherichia coli.

Exogenous β-D-glucopyranose uptake via the PTS curbs the utilization of other exogenous sugars, which is known as the glucose effect. This effect is lost if β-D-glucopyranose becomes limiting. Under these conditions β-D-glucopyranose can also enter the cell without phosphorylation, via outer membrane porins and the Mgl ABC transporter (not shown).

Endogenous β-D-glucopyranose can be produced by pathways for the degradation of glucose-containing disaccharides such as maltose (see pathway glycogen degradation I) α,α-trehalose, α-lactose and melibiose, as shown in the pathway links. In contrast to exogenous β-D-glucopyranose which is phosphorylated by the PTS, endogenous β-D-glucopyranose is phosphorylated by glucokinase before entering central metabolism, as shown in the pathway links (in [PMID 9023215]). More recently, a role for glucokinase and glucose in a complex regulatory mechanism for maltose utilization involving Glk, MalT, Mlc and PtsG has been proposed [PMID 19028900].

It is possible that high levels of β-D-glucopyranose could accumulate inside the cell under certain conditions. It has been shown that the maltose acetyltransferase product of gene maa efficiently acetylates both maltose and β-D-glucopyranose (not shown). Evidence suggests that acetylation could be a detoxification mechanism in which acetylated β-D-glucopyranose diffuses from the cell [PMID 7012137, 1856235].

There is evidence that β-D-glucopyranose can be oxidized to D-glucono-1,5-lactone (glucono-δ-lactone) by inner membrane glucose dehydrogenase. However, the fate of the D-glucono-1,5-lactone remains unclear. It has been reported that membrane vesicles from glucose-grown Escherichia coli oxidized glucose to gluconate in the presence of pyrroloquinoline quinone, a cofactor for glucose dehydrogenase [PMID 3926746]. A gluconolactonase (EC 3.1.1.17) has been partially characterized in Escherichia coli, but its D-gluconate product was not specifically identified [PMID 4625870] and no gene encoding this enzyme has been identified. D-gluconate can be degraded by a glucose utilization pathway that was described early [PMID 14882337], as shown in the pathway link. In addition, more recent work suggested possible excretion of D-gluconate although this compound was not specifically identified [PMID 20215780].

α-D-glucopyranose 1-phosphate is reversibly converted by phosphoglucomutase to α-D-glucose 6-phosphate. α-D-glucopyranose 1-phosphate is used in glycogen biosynthesis (see glycogen biosynthesis I (from ADP-D-Glucose)) and is produced during glycogen degradation (see glycogen degradation I). α-D-glucose 6-phosphate may spontaneously convert to β-D-glucose 6-phosphate in the physiological pH range [PMID 14275652]. In addition, a glucose-6-phosphate 1-epimerase had been identified in Escherichia coli ATCC 9637 that could catalyze this production of β-D-glucose 6-phosphate.

Several phosphatases may catalyze the production of D-glucose (anomeric form unspecified) from α-D-glucopyranose 1-phosphate. The product of gene agp is a periplasmic enzyme that scavenges glucose and allows Escherichia coli to grow with glucose-1-phosphate as sole carbon source [PMID 1648777] and in [PMID 12782623].

Reviewed in Mayer, C. and W. Boos (2005) "Hexose/Pentose and Hexitol/Pentitol Metabolism." EcoSal module 3.4.1 [ECOSAL].
